# Bacterial secretion system - Methylomarinum roseum
KEGG pathway mech03070
Organism: Methylomarinum roseum (Prokaryotes > Bacteria > other Gammaproteobacteria > Methylomarinum)
Projected from a reference pathway through KEGG orthologs, so not all of it need apply to this organism.
Class: Environmental Information Processing > Membrane transport

Genes:
Q9L42_007485: TolC family protein [K12340]
Q9L42_012765: TolC family protein [K12340]
Q9L42_013230: TolC family outer membrane protein [K12340]
gspD (Q9L42_002430): (GenBank) type II secretion system secretin GspD [K02453]
Q9L42_002475: type II secretion system F family protein [K02455]
gspG (Q9L42_002470): (GenBank) type II secretion system major pseudopilin GspG [K02456]
Q9L42_002465: GspH/FimT family pseudopilin [K02457]
Q9L42_002460: type II secretion system protein [K02458]
Q9L42_002455: prepilin-type N-terminal cleavage/methylation domain-containing protein [K02459]
Q9L42_002450: type II secretion system protein GspK [K02460]
Q9L42_002445: PilN domain-containing protein [K02461]
gspM (Q9L42_002440): (GenBank) type II secretion system protein GspM [K02462]
gspE (Q9L42_002480): (GenBank) type II secretion system ATPase GspE [K02454; EC 7.4.2.8]
Q9L42_009145: GspE/PulE family protein [K02454; EC 7.4.2.8]
secD (Q9L42_020055): (GenBank) protein translocase subunit SecD [K03072]
secF (Q9L42_020050): (GenBank) protein translocase subunit SecF [K03074]
secE (Q9L42_001675): (GenBank) preprotein translocase subunit SecE [K03073]
secG (Q9L42_017320): (GenBank) preprotein translocase subunit SecG [K03075]
secY (Q9L42_001510): (GenBank) preprotein translocase subunit SecY [K03076]
yajC (Q9L42_020060): (GenBank) preprotein translocase subunit YajC [K03210]
yidC (Q9L42_003430): (GenBank) membrane protein insertase YidC [K03217]
secA (Q9L42_000445): (GenBank) preprotein translocase subunit SecA [K03070; EC 7.4.2.8]
Q9L42_018360: hypothetical protein [K03070; EC 7.4.2.8]
ftsY (Q9L42_010410): (GenBank) signal recognition particle-docking protein FtsY [K03110]
secB (Q9L42_006430): (GenBank) protein-export chaperone SecB [K03071]
ffh (Q9L42_000670): (GenBank) signal recognition particle protein [K03106; EC 3.6.5.4]
Q9L42_004825: Sec-independent protein translocase subunit TatA [K03116]
tatB (Q9L42_004830): (GenBank) Sec-independent protein translocase protein TatB [K03117]
tatC (Q9L42_004835): (GenBank) twin-arginine translocase subunit TatC [K03118]
Q9L42_016350: type VI secretion system tip protein VgrG [K11904]
Q9L42_016390: type VI secretion system tube protein Hcp [K11903]
tssJ (Q9L42_016435): (GenBank) type VI secretion system lipoprotein TssJ [K11906]
tssM (Q9L42_016415): (GenBank) type VI secretion system membrane subunit TssM [K11891]
icmH (Q9L42_016420): (GenBank) type IVB secretion system protein IcmH/DotU [K11892]
tssH (Q9L42_016365): (GenBank) type VI secretion system ATPase TssH [K11907]
tagH (Q9L42_016430): (GenBank) type VI secretion system-associated FHA domain protein TagH [K11913]
